Pathway: Non-homologous end-joining - Burkholderia ambifaria AMMD
KEGG pathway bam03450
Organism: Burkholderia ambifaria AMMD (Prokaryotes > Bacteria > Betaproteobacteria > Burkholderia)
Derived from the reference map by orthology, which does not show that the pathway is active here.
Class: Genetic Information Processing > Replication and repair

[Genes]
- Bamb_5611: Ku domain protein [K10979]
- Bamb_5610: ATP-dependent DNA ligase LigD phosphoesterase module / ATP-dependent DNA ligase LigD polymerase module [K01971; EC 6.5.1.1]
